# Protein modification > acetylation > N-terminal acetylase (NatD)

Organism: Spirodela polyrhiza
Source: MapMan bin assignment (MapMan store resource 545)

Genes assigned to this bin (1):
- spipo4g0003300

Identifier: 18.2.4
Parent bin: Protein modification > acetylation
